Organism: Myroides odoratus. Proteins placed by automatic annotation (unreviewed entries).

Member: 3-deoxy-8-phosphooctulonate synthase (EC 2.5.1.55). Genes: kdsA (NCTC11179_01183, A0A378RND0)
  D-arabinose 5-phosphate + phosphoenolpyruvate + H2O = 3-deoxy-alpha-D-manno-2-octulosonate-8-phosphate + phosphate [RHEA:14053]

Pathway: lipopolysaccharide biosynthesis (bacterial outer membrane biogenesis) in Myroides odoratus.
